A KEGG organism pathway
Organism: Mangrovivirga cuniculi (Prokaryotes > Bacteria > Bacteroidota > Mangrovivirga)
The steps and any description are KEGG's general ones. This genome's genes are matched to them by orthology.

Reaction sequence 1:
1) Pimeloyl-[acyl-carrier protein] => 8-Amino-7-oxononanoate. Pimeloyl-[acyl-carrier protein] + L-Alanine <=> 8-Amino-7-oxononanoate + Acyl-carrier protein + CO2 (R10124, EC 2.3.1.47). Catalysed by 8-amino-7-oxononanoate synthase: DCC35_07930.
2) New starting compound: Pimeloyl-CoA => 8-Amino-7-oxononanoate. Pimeloyl-CoA + L-Alanine <=> 8-Amino-7-oxononanoate + CoA + CO2 (R03210, EC 2.3.1.47). Catalysed by 8-amino-7-oxononanoate synthase: DCC35_07930.
3) 8-Amino-7-oxononanoate => 7,8-Diaminononanoate. S-Adenosyl-L-methionine + 8-Amino-7-oxononanoate <=> S-Adenosyl-4-methylthio-2-oxobutanoate + 7,8-Diaminononanoate (R03231, EC 2.6.1.62). Catalysed by adenosylmethionine---8-amino-7-oxononanoate aminotransferase: bioA (DCC35_07940).
4) 7,8-Diaminononanoate => Dethiobiotin. ATP + 7,8-Diaminononanoate + CO2 <=> ADP + Orthophosphate + Dethiobiotin (R03182, EC 6.3.3.3). Catalysed by dethiobiotin synthetase: bioD (DCC35_07935).
5) Dethiobiotin => Biotin. Dethiobiotin + Sulfur donor + 2 S-Adenosyl-L-methionine + 2 e- + 2 H+ <=> Biotin + 2 L-Methionine + 2 5'-Deoxyadenosine (R01078, EC 2.8.1.6). Catalysed by biotin synthase: bioB (DCC35_07925).

Reaction sequence 2 (genes listed for only part of it):
1) Malonyl-[acyl-carrier protein] => Malonyl-[acp] methyl ester. Reaction R09543. No gene is listed for this step.
2) Malonyl-[acp] methyl ester => 3-Ketoglutaryl-[acp] methyl ester. Malonyl-[acp] methyl ester + Malonyl-[acyl-carrier protein] <=> 3-Ketoglutaryl-[acp] methyl ester + CO2 + Acyl-carrier protein (R10115, EC 2.3.1.179). Catalysed by 3-oxoacyl-[acyl-carrier-protein] synthase II: fabF (DCC35_00430), fabF (DCC35_08560).
3) 3-Ketoglutaryl-[acp] methyl ester => 3-Hydroxyglutaryl-[acp] methyl ester. 3-Ketoglutaryl-[acp] methyl ester + NADPH + H+ <=> 3-Hydroxyglutaryl-[acp] methyl ester + NADP+ (R10116, EC 1.1.1.100). Catalysed by 3-oxoacyl-[acyl-carrier protein] reductase: fabG (DCC35_05625), DCC35_17615, DCC35_17735, DCC35_20095.
4) 3-Hydroxyglutaryl-[acp] methyl ester => Enoylglutaryl-[acp] methyl ester. Reaction R10117. No gene is listed for this step.
5) Enoylglutaryl-[acp] methyl ester => Glutaryl-[acp] methyl ester. Enoylglutaryl-[acp] methyl ester + NADPH + H+ <=> Glutaryl-[acp] methyl ester + NADP+ (R10118, EC 1.3.1.10). Catalysed by enoyl-[acyl-carrier protein] reductase I: DCC35_08495.
6) Glutaryl-[acp] methyl ester => 3-Ketopimeloyl-[acp] methyl ester. Glutaryl-[acp] methyl ester + Malonyl-[acyl-carrier protein] <=> 3-Ketopimeloyl-[acp] methyl ester + CO2 + Acyl-carrier protein (R10119, EC 2.3.1.179). Catalysed by 3-oxoacyl-[acyl-carrier-protein] synthase II: fabF.
7) 3-Ketopimeloyl-[acp] methyl ester => 3-Hydroxypimeloyl-[acp] methyl ester. 3-Ketopimeloyl-[acp] methyl ester + NADPH + H+ <=> 3-Hydroxypimeloyl-[acp] methyl ester + NADP+ (R10120, EC 1.1.1.100). Catalysed by 3-oxoacyl-[acyl-carrier protein] reductase: fabG, DCC35_17615, DCC35_17735, DCC35_20095.
8) 3-Hydroxypimeloyl-[acp] methyl ester => Enoylpimeloyl-[acp] methyl ester. Reaction R10121. No gene is listed for this step.
9) Enoylpimeloyl-[acp] methyl ester => Pimeloyl-[acyl-carrier protein] methyl ester. Enoylpimeloyl-[acp] methyl ester + NADPH + H+ <=> Pimeloyl-[acyl-carrier protein] methyl ester + NADP+ (R10122, EC 1.3.1.10). Catalysed by enoyl-[acyl-carrier protein] reductase I: DCC35_08495.
10) Pimeloyl-[acyl-carrier protein] methyl ester => Pimeloyl-[acyl-carrier protein]. Reaction R09725. No gene is listed for this step.

Further reactions:
- 8-Amino-7-(carboxyamino)nonanoate => Dethiobiotin. 8-Amino-7-(carboxyamino)nonanoate + ATP <=> Dethiobiotin + ADP + Orthophosphate (R12934, EC 6.3.3.3). Catalysed by dethiobiotin synthetase: bioD.
- Biotin => Biotinyl-5'-AMP. ATP + Biotin <=> Diphosphate + Biotinyl-5'-AMP (R01074, EC 6.3.4.15). Catalysed by BirA family transcriptional regulator, biotin operon repressor / biotin---[acetyl-CoA-carboxylase] ligase: DCC35_04145.
- Biotinyl-5'-AMP => Holo-[carboxylase]. Biotinyl-5'-AMP + Apo-[carboxylase] <=> AMP + Holo-[carboxylase] (R05145, EC 6.3.4.15). Catalysed by BirA family transcriptional regulator, biotin operon repressor / biotin---[acetyl-CoA-carboxylase] ligase: DCC35_04145.

Name of this pathway: Biotin metabolism - Mangrovivirga cuniculi
KEGG pathway fpf00780
Class: Metabolism > Metabolism of cofactors and vitamins

Biotin (vitamin H or vitamin B7) is the essential cofactor of biotin-dependent carboxylases, such as pyruvate carboxylase and acetyl-CoA carboxylase. Mammals cannot synthesize biotin, while in bacteria, fungi, and plants it is synthesized from pimelate thioester through different pathways. In E. coli and many organisms, pimelate thioester is derived from malonyl-ACP. The pathway starts with the methylation to malonyl-ACP methyl ester, followed by the fatty acid chain elongation cycle to form pimeloyl-ACP methyl ester, which is then demethylated to form pimeloyl-ACP. Pimeloyl-ACP is converted to biotin through the final four steps in the biotin bicyclic ring assembly, which are conserved among biotin-producing organisms. In B. subtilis, biotin is derived from pimeloyl-ACP formed by oxidative cleavage of long-chain acyl-ACPs. Some bacteria synthesize biotin from pimeloyl-CoA derived from pimelate. Biotin is covalently attached to biotin-dependent carboxylase by biotin protein ligase, also known as holocarboxylase synthase in mammals, to form an active holocarboxylase. After degradation of the biotinylated carboxylase into biocytin, it is further degraded by biotinidase to release free biotin, which is recycled in holocarboxylase synthesis. Biotin is catabolized by beta-oxidation of the valeric acid side chain or oxidation of sulfur in the heterocyclic ring.

Modules complete in this genome:
- Biotin biosynthesis, pimeloyl-ACP/CoA => biotin (M00123)
